Organism: Cardamine hirsuta
Source: MapMan bin assignment (PLAZA 5.0)

Genes assigned to this bin (1):
- CARHR248910

MapMan bin: Cell wall organisation > pectin > homogalacturonan > biosynthesis > methyltransferase (QUA)
Identifier: 21.3.1.1.2
Parent bin: Cell wall organisation > pectin > homogalacturonan > biosynthesis
